Glutathione biosynthesis in Alysiella crassa

Class: Sulfur metabolism. Proteins placed by automatic annotation (unreviewed entries).

Sub-pathway: glutathione from L-cysteine and L-glutamate
Step 2 of 2: glutathione synthase (EC 6.3.2.3). Genes: gshB (NCTC10283_01773, A0A376BTH4)
  gamma-L-glutamyl-L-cysteine + glycine + ATP = glutathione + ADP + phosphate + H(+) [RHEA:13557]
